Path2Models BMID000000140798: Butanoate metabolism
Organism: Rickettsia rickettsii (strain Sheila Smith)
7 reactions and 12 genes.
The model assigns no subsystems; reactions are grouped by the KEGG pathway of their KEGG reaction, so a group may be only a fragment of its pathway. Arrows are two-way because the pipeline did not curate directions.

- acetoacetate + succinyl-CoA(5-) <=> acetoacetyl-CoA(4-) + succinate(2-) in the intracellular. succinyl-CoA:acetoacetate CoA-transferase (EC 2.8.3.5), encoded by A1G_RS04495 [A1G_04995] or A1G_RS04500 [A1G_05000].
- 2 H(+) + NADH(2-) + succinate(2-) <=> 4-oxobutanoate + H2O + NAD(+) in the intracellular. Succinate-semialdehyde:NAD+ oxidoreductase (EC 1.2.1.16, 1.2.1.24), encoded by A1G_RS03150 [A1G_03490].
- 2 H(+) + succinate(2-) + NADPH <=> 4-oxobutanoate + H2O + NADP(+) in the intracellular. Succinate-semialdehyde:NADP+ oxidoreductase (EC 1.2.1.16, 1.2.1.79), encoded by A1G_RS03150 [A1G_03490].
- succinate(2-) + Ubiquinone <=> Ubiquinol + fumarate(2-) in the intracellular. Succinate:ubiquinone oxidoreductase (EC 1.3.5.1), encoded by A1G_RS00365 [A1G_00440] or sdhC [A1G_00965] or sdhD [A1G_00975] or sdhA [A1G_00980].
- CoA + poly(3-hydroxybutyrate) <=> (R)-3-hydroxybutanoyl-CoA(4-) in the intracellular. R04254 (EC 2.3.1.-), encoded by A1G_RS05555 [A1G_06260].
- CoA + pyruvate <=> acetyl-CoA(4-) + formate in the intracellular. Acetyl-CoA:formate C-acetyltransferase (EC 1.97.1.4, 2.3.1.54), encoded by pdhA [A1G_01985] or A1G_RS01790 [A1G_01990] or A1G_RS03520 [A1G_03935] or lpdA [A1G_04340] or lpdA [A1G_06780].
- H(+) + CO(2) + reduced ferredoxin + acetyl-CoA(4-) <=> CoA + oxidized ferredoxin + pyruvate in the intracellular. pyruvate:ferredoxin 2-oxidoreductase (CoA-acetylating) (EC 1.2.7.-, 1.2.7.1), encoded by pdhA [A1G_01985] or A1G_RS01790 [A1G_01990] or A1G_RS03520 [A1G_03935] or lpdA [A1G_04340] or lpdA [A1G_06780].